Citrate cycle (TCA cycle) - Vibrio gazogenes
KEGG pathway vga00020
Organism: Vibrio gazogenes (Prokaryotes > Bacteria > other Gammaproteobacteria > Vibrio)
The steps and any description are KEGG's general ones. This genome's genes are matched to them by orthology.
Class: Metabolism > Carbohydrate metabolism

Citrate cycle (TCA cycle, Krebs cycle) (module M00009, complete in this genome):
Step 1: Acetyl-CoA + Oxaloacetate <=> Citrate. Citrate + CoA <=> Acetyl-CoA + H2O + Oxaloacetate (R00351, EC 2.3.3.1). Catalysed by citrate synthase: BSQ33_03940.
Step 2: Citrate <=> Isocitrate. Citrate <=> cis-Aconitate + H2O (R01325, EC 4.2.1.3). Catalysed by aconitate hydratase 2 / 2-methylisocitrate dehydratase: BSQ33_15295, BSQ33_11730. Then: Isocitrate <=> cis-Aconitate + H2O (R01900, EC 4.2.1.3). Catalysed by aconitate hydratase 2 / 2-methylisocitrate dehydratase: BSQ33_15295, BSQ33_11730. Alternatively: Citrate <=> Isocitrate (R01324, EC 4.2.1.3). Catalysed by aconitate hydratase 2 / 2-methylisocitrate dehydratase: BSQ33_15295, BSQ33_11730.
Step 3: Isocitrate => 2-Oxoglutarate. Isocitrate + NADP+ <=> Oxalosuccinate + NADPH + H+ (R01899, EC 1.1.1.42). Catalysed by isocitrate dehydrogenase: BSQ33_02605. Then: Oxalosuccinate <=> 2-Oxoglutarate + CO2 (R00268, EC 1.1.1.42). Catalysed by isocitrate dehydrogenase: BSQ33_02605. Alternatively: Isocitrate + NADP+ <=> 2-Oxoglutarate + CO2 + NADPH + H+ (R00267, EC 1.1.1.42). Catalysed by isocitrate dehydrogenase: BSQ33_02605.
Step 4: 2-Oxoglutarate + Enzyme N6-(lipoyl)lysine => [Dihydrolipoyllysine-residue succinyltransferase] S-succinyldihydrolipoyllysine. 2-Oxoglutarate + Thiamin diphosphate <=> 3-Carboxy-1-hydroxypropyl-ThPP + CO2 (R00621, EC 1.2.4.2). Catalysed by 2-oxoglutarate dehydrogenase E1 component: BSQ33_03915. Then: 3-Carboxy-1-hydroxypropyl-ThPP + Enzyme N6-(lipoyl)lysine <=> [Dihydrolipoyllysine-residue succinyltransferase] S-succinyldihydrolipoyllysine + Thiamin diphosphate (R03316, EC 1.2.4.2). Catalysed by 2-oxoglutarate dehydrogenase E1 component: BSQ33_03915. Alternatively: 2-Oxoglutarate + Enzyme N6-(lipoyl)lysine <=> [Dihydrolipoyllysine-residue succinyltransferase] S-succinyldihydrolipoyllysine + CO2 (R01700, EC 1.2.4.2). Catalysed by 2-oxoglutarate dehydrogenase E1 component: BSQ33_03915.
Step 5: [Dihydrolipoyllysine-residue succinyltransferase] S-succinyldihydrolipoyllysine <=> Succinyl-CoA + Enzyme N6-(dihydrolipoyl)lysine. Succinyl-CoA + Enzyme N6-(dihydrolipoyl)lysine <=> CoA + [Dihydrolipoyllysine-residue succinyltransferase] S-succinyldihydrolipoyllysine (R02570, EC 2.3.1.61). Catalysed by 2-oxoglutarate dehydrogenase E2 component (dihydrolipoamide succinyltransferase): BSQ33_03910.
Step 6: Enzyme N6-(dihydrolipoyl)lysine <=> Enzyme N6-(lipoyl)lysine. Enzyme N6-(dihydrolipoyl)lysine + NAD+ <=> Enzyme N6-(lipoyl)lysine + NADH + H+ (R07618, EC 1.8.1.4). Catalysed by dihydrolipoyl dehydrogenase: BSQ33_11580.
Step 7: Succinyl-CoA <=> Succinate. ATP + Succinate + CoA <=> ADP + Orthophosphate + Succinyl-CoA (R00405, EC 6.2.1.5). Catalysed by succinyl-CoA synthetase alpha subunit: BSQ33_03900; succinyl-CoA synthetase beta subunit: BSQ33_03905.
Step 8: Succinate <=> Fumarate. Quinone + Succinate <=> Hydroquinone + Fumarate (R02164, EC 1.3.5.1). Catalysed by succinate dehydrogenase flavoprotein subunit: BSQ33_03925; succinate dehydrogenase iron-sulfur subunit: sdhB (BSQ33_03920); succinate dehydrogenase cytochrome b subunit: BSQ33_03935; succinate dehydrogenase membrane anchor subunit: BSQ33_03930; succinate dehydrogenase flavoprotein subunit: BSQ33_10235, BSQ33_14395; succinate dehydrogenase iron-sulfur subunit: BSQ33_14390, BSQ33_10230; succinate dehydrogenase subunit C: BSQ33_14385, BSQ33_10225; succinate dehydrogenase subunit D: BSQ33_14380, BSQ33_10220.
Step 9: Fumarate <=> (S)-Malate. (S)-Malate <=> Fumarate + H2O (R01082, EC 4.2.1.2). Catalysed by fumarate hydratase, class I: BSQ33_01525; fumarate hydratase, class II: aspA (BSQ33_12235).
Step 10: (S)-Malate <=> Oxaloacetate. (S)-Malate + NAD+ <=> Oxaloacetate + NADH + H+ (R00342, EC 1.1.1.37). Catalysed by malate dehydrogenase: BSQ33_06520.

Pyruvate oxidation, pyruvate => acetyl-CoA (module M00307, complete in this genome):
Step 1: Pyruvate + Thiamin diphosphate => 2-(alpha-Hydroxyethyl)thiamine diphosphate. Pyruvate + Thiamin diphosphate <=> 2-(alpha-Hydroxyethyl)thiamine diphosphate + CO2 (R00014, EC 1.2.4.1). Catalysed by pyruvate dehydrogenase E1 component: BSQ33_11570.
Step 2: 2-(alpha-Hydroxyethyl)thiamine diphosphate + Enzyme N6-(lipoyl)lysine <=> [Dihydrolipoyllysine-residue acetyltransferase] S-acetyldihydrolipoyllysine + Thiamin diphosphate (R03270, EC 1.2.4.1). Catalysed by pyruvate dehydrogenase E1 component: BSQ33_11570.
Step 3: [Dihydrolipoyllysine-residue acetyltransferase] S-acetyldihydrolipoyllysine <=> Acetyl-CoA + Enzyme N6-(dihydrolipoyl)lysine. Acetyl-CoA + Enzyme N6-(dihydrolipoyl)lysine <=> CoA + [Dihydrolipoyllysine-residue acetyltransferase] S-acetyldihydrolipoyllysine (R02569, EC 2.3.1.12). Catalysed by pyruvate dehydrogenase E2 component (dihydrolipoyllysine-residue acetyltransferase): aceF (BSQ33_11575).
  Alternative to steps 1-3: Pyruvate => Acetyl-CoA. Pyruvate + CoA + NAD+ <=> Acetyl-CoA + CO2 + NADH + H+ (R00209, EC 1.2.1.104). Catalysed by pyruvate dehydrogenase E1 component: BSQ33_11570; dihydrolipoyl dehydrogenase: BSQ33_11580; pyruvate dehydrogenase E2 component (dihydrolipoyllysine-residue acetyltransferase): aceF.
Step 4: Enzyme N6-(dihydrolipoyl)lysine <=> Enzyme N6-(lipoyl)lysine. Reaction R07618 (BSQ33_11580), as in step 6 of module M00009.

Further reactions:
  Oxaloacetate => Phosphoenolpyruvate. ATP + Oxaloacetate <=> ADP + Phosphoenolpyruvate + CO2 (R00341, EC 4.1.1.49). Catalysed by phosphoenolpyruvate carboxykinase (ATP): BSQ33_07655.

Modules complete in this genome:
  Citrate cycle, first carbon oxidation, oxaloacetate => 2-oxoglutarate (M00010)
  Citrate cycle, second carbon oxidation, 2-oxoglutarate => oxaloacetate (M00011)
  Gluconeogenesis, oxaloacetate => fructose-6P (M00003)
  Citrate cycle (TCA cycle, Krebs cycle) (M00009)
  Pyruvate oxidation, pyruvate => acetyl-CoA (M00307)
  Methylcitrate cycle (M00982)
